Scf00254.g13884 targets
Utricularia gibba, PlantRegMap

Method: promoter motif matches that lie in conserved elements or pass the FunTFBS conservation filter

Targets with a functional binding site (FunTFBS) (2):
Scf00302.g15046, Scf01134.g23868

Targets with a motif in a conserved element (44):
Scf00001.g74, Scf00003.g631, Scf00007.g1270, Scf00007.g1271, Scf00008.g1445, Scf00008.g1446, Scf00012.g1879, Scf00012.g1880, Scf00013.g1970, Scf00019.g2740, Scf00028.g3537, Scf00035.g4197, Scf00074.g6974, Scf00078.g7200, Scf00079.g7318, Scf00085.g7663, Scf00089.g7871, Scf00109.g8908, Scf00118.g9382, Scf00126.g9718, Scf00153.g10765, Scf00157.g10918, Scf00170.g11414, Scf00170.g11421, Scf00194.g12112,
Scf00211.g12683, Scf00217.g12897, Scf00218.g12949, Scf00224.g13079, Scf00240.g13550, Scf00296.g14922, Scf00333.g15670, Scf00343.g15880, Scf00402.g17051, Scf00419.g17364, Scf00446.g17833, Scf00480.g18336, Scf00574.g19648, Scf00661.g20571, Scf00693.g20861, Scf00693.g20862, Scf00781.g21699, Scf01049.g23458, Scf01067.g23563
